# Fluorobenzoate degradation - Dickeya aquatica
KEGG pathway daq00364
Organism: Dickeya aquatica (Prokaryotes > Bacteria > Enterobacteria > Dickeya)
Projected from a reference pathway through KEGG orthologs, so not all of it need apply to this organism.
Class: Metabolism > Xenobiotics biodegradation and metabolism

[Reactions]
  5-Fluoromuconolactone => 2-Maleylacetate. 5-Fluoromuconolactone + H2O <=> 2-Maleylacetate + Hydrofluoric acid (R08120, EC 3.1.1.45). Catalysed by carboxymethylenebutenolidase: ysgA (DAQ1742_00244).
  4-Fluoromuconolactone => 2-Maleylacetate. 4-Fluoromuconolactone + H2O <=> 2-Maleylacetate + Hydrofluoric acid (R08121, EC 3.1.1.45). Catalysed by carboxymethylenebutenolidase: ysgA.

[Compounds on the reference map, across all species]
Catechol; 2-Maleylacetate; 2-Chlorobenzoate; 2-Fluorobenzoate; 3-Fluorobenzoate; 4-Chlorobenzoate; 4-Fluorobenzoate; 4-Fluorobenzoyl-CoA; 4-Hydroxybenzoyl-CoA; 3,5-Dibromo-4-hydroxybenzoate; Bromoxynil; 4-Chlorobenzoyl-CoA; 2,4-Dichlorobenzoate; 2,4-Dichlorobenzoyl-CoA; Fluorobenzene; 3,5-Dibromo-4-hydroxybenzamide; 2,6-Dibromophenol; 2,6-Dibromohydroquinone; 2-Bromomaleylacetate; 3-Fluorocatechol; 4-Fluorocatechol; 3-Fluoro-cis,cis-muconate; 2-Fluoro-cis,cis-muconate; 4-Fluoromuconolactone; 5-Fluoromuconolactone; 3-Fluorocyclohexadiene-cis,cis-1,2-diol-1-carboxylate; 5-Fluorocyclohexadiene-cis,cis-1,2-diol-1-carboxylate; 4-Fluorocyclohexadiene-cis,cis-1,2-diol-1-carboxylate; 6-Fluorocyclohexadiene-cis,cis-1,2-diol-1-carboxylate; 2-Fluorocyclohexadiene-cis,cis-1,2-diol-1-carboxylate; 4-Fluorocyclohexadiene-cis,cis-1,2-diol; 1-Fluorocyclohexadiene-cis,cis-1,2-diol

[Related pathways]
  Benzoate degradation; Dioxin degradation
